MapMan bin: Coenzyme metabolism > FMN/FAD biosynthesis > FMN hydrolase
Species: Trifolium pratense
Database: MapMan bin assignment (PLAZA 5.0)
Identifier: 7.10.10
Parent bin: Coenzyme metabolism > FMN/FAD biosynthesis

Genes assigned to this bin (1):
- TPR.G28449
